L-tyrosine biosynthesis in Plantibacter flavus

Class: Amino-acid biosynthesis. Proteins placed by automatic annotation (unreviewed entries).

Sub-pathway: (4-hydroxyphenyl)pyruvate from prephenate (NAD(+) route)
Step 1 of 1: prephenate dehydrogenase (EC 1.3.1.12). Genes: EDD42_2187 (A0A3N2C3Q1)
  prephenate + NAD(+) = 3-(4-hydroxyphenyl)pyruvate + CO2 + NADH [RHEA:13869]
